One subsystem of AGORA2 Dechlorosoma suillum PS, a genome-scale metabolic model of Dechlorosoma suillum PS, version 2.01: 218 reactions.

1. meso-2,6-Diaminoheptanedioate diffusion extracellular to periplasm
   meso-2,6-Diaminoheptanedioate [extracellular space] <=> meso-2,6-Diaminoheptanedioate [periplasm]

2. M-diaminopimelic acid ABC transport, periplasmatic
   meso-2,6-Diaminoheptanedioate [periplasm] + ATP [cytosol] + H2O [cytosol] => meso-2,6-Diaminoheptanedioate [cytosol] + ADP [cytosol] + H+ [cytosol] + phosphate [cytosol]

3. acetaldehyde diffusion extracellular to periplasm
   Acetaldehyde [extracellular space] <=> Acetaldehyde [periplasm]

4. Acetaldehyde Reversible Transport, periplasmatic
   Acetaldehyde [periplasm] <=> Acetaldehyde [cytosol]

5. N-acetyl-D-glucosamine diffusion extracellular to periplasm
   N-acetyl-D-glucosamine [extracellular space] <=> N-acetyl-D-glucosamine [periplasm]

6. N-Acetyl-D-glucosamine transport via PEP:Pyr PTS, periplasmatic
   N-acetyl-D-glucosamine [periplasm] + Phosphoenolpyruvate [cytosol] => N-acetyl-D-glucosamine 6-phosphate(2-) [cytosol] + Pyruvate [cytosol]

7. acetate diffusion extracellular to periplasm
   Acetate [extracellular space] <=> Acetate [periplasm]

8. acetate transporter, periplasmatic
   Acetate [periplasm] <=> Acetate [cytosol]

9. Adenosylcobalamin diffusion extracellular to periplasm
   Adenosylcobalamin [extracellular space] <=> Adenosylcobalamin [periplasm]

10. Adenosylcobalamin transport via ABC system, periplasmatic
   Adenosylcobalamin [periplasm] + ATP [cytosol] + H2O [cytosol] => Adenosylcobalamin [cytosol] + ADP [cytosol] + H+ [cytosol] + phosphate [cytosol]

11. L-alanyl-L-aspartate diffusion extracellular to periplasm
   L-alanyl-L-aspartate [extracellular space] <=> L-alanyl-L-aspartate [periplasm]

12. L-alanyl-L-aspartate transport via ABC system, periplasmatic
   L-alanyl-L-aspartate [periplasm] + ATP [cytosol] + H2O [cytosol] => ADP [cytosol] + L-alanyl-L-aspartate [cytosol] + H+ [cytosol] + phosphate [cytosol]

13. L-alanyl-L-glutamine diffusion extracellular to periplasm
   L-alanyl-L-glutamine [extracellular space] <=> L-alanyl-L-glutamine [periplasm]

14. L-alanyl-L-glutamine transport via ABC system, periplasmatic
   L-alanyl-L-glutamine [periplasm] + ATP [cytosol] + H2O [cytosol] => ADP [cytosol] + L-alanyl-L-glutamine [cytosol] + H+ [cytosol] + phosphate [cytosol]

15. L-alanyl-L-glutamate diffusion extracellular to periplasm
   L-alanyl-L-glutamate [extracellular space] <=> L-alanyl-L-glutamate [periplasm]

16. L-alanyl-L-glutamate transport via ABC system, periplasmatic
   L-alanyl-L-glutamate [periplasm] + ATP [cytosol] + H2O [cytosol] => ADP [cytosol] + L-alanyl-L-glutamate [cytosol] + H+ [cytosol] + phosphate [cytosol]

17. L-alanylglycine diffusion extracellular to periplasm
   L-alanylglycine [extracellular space] <=> L-alanylglycine [periplasm]

18. L-alanylglycine transport via ABC system, periplasmatic
   L-alanylglycine [periplasm] + ATP [cytosol] + H2O [cytosol] => ADP [cytosol] + L-alanylglycine [cytosol] + H+ [cytosol] + phosphate [cytosol]

19. L-alanyl-L-histidine diffusion extracellular to periplasm
   L-alanyl-L-histidine [extracellular space] <=> L-alanyl-L-histidine [periplasm]

20. L-alanyl-L-histidine transport via ABC system, periplasmatic
   L-alanyl-L-histidine [periplasm] + ATP [cytosol] + H2O [cytosol] => ADP [cytosol] + L-alanyl-L-histidine [cytosol] + H+ [cytosol] + phosphate [cytosol]

21. L-alanyl-L-leucine diffusion extracellular to periplasm
   L-alanyl-L-leucine [extracellular space] <=> L-alanyl-L-leucine [periplasm]

22. L-alanyl-L-leucine transport via ABC system, periplasmatic
   L-alanyl-L-leucine [periplasm] + ATP [cytosol] + H2O [cytosol] => ADP [cytosol] + L-alanyl-L-leucine [cytosol] + H+ [cytosol] + phosphate [cytosol]

23. L-alanyl-L-threonine diffusion extracellular to periplasm
   L-alanyl-L-threonine [extracellular space] <=> L-alanyl-L-threonine [periplasm]

24. L-alanyl-L-threonine transport via ABC system, periplasmatic
   L-alanyl-L-threonine [periplasm] + ATP [cytosol] + H2O [cytosol] => ADP [cytosol] + L-alanyl-L-threonine [cytosol] + H+ [cytosol] + phosphate [cytosol]

25. Arbutin diffusion extracellular to periplasm
   Arbutin [extracellular space] <=> Arbutin [periplasm]

26. arbutin transport via PEP:Pyr PTS, periplasmatic
   Arbutin [periplasm] + Phosphoenolpyruvate [cytosol] => Arbutin 6-phosphate [cytosol] + Pyruvate [cytosol]

27. L-asparagine diffusion extracellular to periplasm
   L-asparagine [extracellular space] <=> L-asparagine [periplasm]

28. L-asparagine reversible transport via proton symport, periplasmatic
   L-asparagine [periplasm] + H+ [periplasm] <=> L-asparagine [cytosol] + H+ [cytosol]

29. arsenite diffusion extracellular to periplasm
   arsenite [extracellular space] <=> arsenite [periplasm]

30. arsenite transport via diffusion, periplasmatic
   arsenite [periplasm] <=> arsenite [cytosol]

31. arsenate diffusion extracellular to periplasm
   arsenate [extracellular space] <=> arsenate [periplasm]

32. Arsenate transport via permease, periplasmatic
   arsenate [periplasm] <=> arsenate [cytosol]

33. L-aspartate diffusion extracellular to periplasm
   L-aspartate [extracellular space] <=> L-aspartate [periplasm]

34. L-aspartate transport via ABC system, periplasmatic, EC 3.6.3.21
   L-aspartate [periplasm] + ATP [cytosol] + H2O [cytosol] => ADP [cytosol] + L-aspartate [cytosol] + H+ [cytosol] + phosphate [cytosol]

35. butanesulfonate diffusion extracellular to periplasm
   butanesulfonate [extracellular space] <=> butanesulfonate [periplasm]

36. butanesulfonate transport via ABC system, periplasmatic
   ATP [cytosol] + butanesulfonate [periplasm] + H2O [cytosol] => ADP [cytosol] + butanesulfonate [cytosol] + H+ [cytosol] + phosphate [cytosol]

37. calcium(2+) diffusion extracellular to periplasm, EC 3.6.3.8
   calcium(2+) [extracellular space] <=> calcium(2+) [periplasm]

38. Calcium transport via proton antiport, irreversible, periplasmatic
   calcium(2+) [periplasm] + H+ [cytosol] => calcium(2+) [cytosol] + H+ [periplasm]

39. Cob(I)alamin diffusion extracellular to periplasm
   Cob(I)alamin [extracellular space] <=> Cob(I)alamin [periplasm]

40. Cob(1)alamin transport via ABC system, periplasmatic, EC 3.6.3.33
   ATP [cytosol] + Cob(I)alamin [periplasm] + H2O [cytosol] => ADP [cytosol] + Cob(I)alamin [cytosol] + H+ [cytosol] + phosphate [cytosol]

41. Cob(II)alamin diffusion extracellular to periplasm
   Cob(II)alamin [extracellular space] <=> Cob(II)alamin [periplasm]

42. Cob(II)alamin transport via ABC system, periplasmatic
   ATP [cytosol] + Cob(II)alamin [periplasm] + H2O [cytosol] => ADP [cytosol] + Cob(II)alamin [cytosol] + H+ [cytosol] + phosphate [cytosol]

43. cadmium transport out via ABC system, periplasmatic
   ATP [cytosol] + Cadmium [cytosol] + H2O [cytosol] => ADP [cytosol] + Cadmium [periplasm] + H+ [cytosol] + phosphate [cytosol]

44. cadmium transport out via antiport, reversible, periplasmatic
   Cadmium [cytosol] + H+ [periplasm] + potassium [periplasm] <=> Cadmium [periplasm] + H+ [cytosol] + potassium [cytosol]

45. Cadmium diffusion extracellular to periplasm
   Cadmium [extracellular space] <=> Cadmium [periplasm]

46. potassium transport via uniport reversible (facilitated diffusion), periplasmatic
   potassium [periplasm] <=> potassium [cytosol]

47. potassium proton antiporter irreversible, periplasmatic
   H+ [periplasm] + potassium [cytosol] => H+ [cytosol] + potassium [periplasm]

48. potassium diffusion extracellular to periplasm
   potassium [extracellular space] <=> potassium [periplasm]

49. ZN2t4, periplasmatic
   H+ [periplasm] + potassium [periplasm] + Zinc [cytosol] <=> H+ [cytosol] + potassium [cytosol] + Zinc [periplasm]

50. Zinc diffusion extracellular to periplasm
   Zinc [extracellular space] <=> Zinc [periplasm]

51. zinc transport via ABC system, periplasmatic, EC 3.6.3.5
   ATP [cytosol] + H2O [cytosol] + Zinc [periplasm] => ADP [cytosol] + H+ [cytosol] + phosphate [cytosol] + Zinc [cytosol]

52. cellobiose diffusion extracellular to periplasm
   cellobiose [extracellular space] <=> cellobiose [periplasm]

53. cellobiose transport via PEPPyr PTS, periplasmatic
   cellobiose [periplasm] + Phosphoenolpyruvate [cytosol] => 6-Phospho-beta-D-glucosyl-(1,4)-D-glucose [cytosol] + Pyruvate [cytosol]

54. L-cysteinylglycine diffusion extracellular to periplasm
   L-cysteinylglycine [extracellular space] <=> L-cysteinylglycine [periplasm]

55. L-cysteinylglycine transport via ABC system, periplasmatic
   ATP [cytosol] + L-cysteinylglycine [periplasm] + H2O [cytosol] => ADP [cytosol] + L-cysteinylglycine [cytosol] + H+ [cytosol] + phosphate [cytosol]

56. Citrate diffusion extracellular to periplasm
   Citrate [extracellular space] <=> Citrate [periplasm]

57. iron (III) dicitrate transport via ABC system, periplasmatic
   ATP [cytosol] + 2 Citrate [periplasm] + Fe3+ [periplasm] + H2O [cytosol] => ADP [cytosol] + 2 Citrate [cytosol] + Fe3+ [cytosol] + H+ [cytosol] + phosphate [cytosol]

58. Chloride diffusion extracellular to periplasm
   Chloride [extracellular space] <=> Chloride [periplasm]

59. Major Facilitator(MFS) TCDB:2.A.1.14.6, periplasmatic
   Chloride [periplasm] <=> Chloride [cytosol]

60. carbon dioxide diffusion extracellular to periplasm
   CO2 [extracellular space] <=> CO2 [periplasm]

61. CO2 Transporter via Diffusion, periplasmatic
   CO2 [periplasm] <=> CO2 [cytosol]

62. Co2+ diffusion extracellular to periplasm
   Co2+ [extracellular space] <=> Co2+ [periplasm]

63. cobalt transport in/out via permease (no H+), periplasmatic
   Co2+ [cytosol] <=> Co2+ [periplasm]

64. Cu2+ diffusion extracellular to periplasm
   Cu2+ [extracellular space] <=> Cu2+ [periplasm]

65. Copper transport via ABC system, periplasmatic
   ATP [cytosol] + Cu2+ [periplasm] + H2O [cytosol] => ADP [cytosol] + Cu2+ [cytosol] + H+ [cytosol] + phosphate [cytosol]

66. Copper export via ATPase, periplasmatic
   ATP [cytosol] + Cu2+ [cytosol] + H2O [cytosol] => ADP [cytosol] + Cu2+ [periplasm] + H+ [cytosol] + phosphate [cytosol]

67. laurate diffusion extracellular to periplasm
   laurate [extracellular space] <=> laurate [periplasm]

68. Fatty acid (dodecanoate) transport via facilitated irreversible diffusion, periplasmatic
   laurate [periplasm] <=> laurate [cytosol]

69. ethanesulfonate diffusion extracellular to periplasm
   ethanesulfonate [extracellular space] <=> ethanesulfonate [periplasm]

70. ethanesulfonate transport via ABC system, periplasmatic
   ATP [cytosol] + ethanesulfonate [periplasm] + H2O [cytosol] => ADP [cytosol] + ethanesulfonate [cytosol] + H+ [cytosol] + phosphate [cytosol]

71. ethanol diffusion extracellular to periplasm
   Ethanol [extracellular space] <=> Ethanol [periplasm]

72. ethanol reversible transport via proton symport, periplasmatic
   Ethanol [periplasm] + H+ [periplasm] <=> Ethanol [cytosol] + H+ [cytosol]

73. Fe2+ diffusion extracellular to periplasm
   Fe2+ [extracellular space] <=> Fe2+ [periplasm]

74. iron (II) transport via ABC system, periplasmatic
   ATP [cytosol] + Fe2+ [periplasm] + H2O [cytosol] => ADP [cytosol] + Fe2+ [cytosol] + H+ [cytosol] + phosphate [cytosol]

75. Fe3+ diffusion extracellular to periplasm
   Fe3+ [extracellular space] <=> Fe3+ [periplasm]

76. iron (III) transport via ABC system, periplasmatic, EC 3.6.3.30
   ATP [cytosol] + Fe3+ [periplasm] + H2O [cytosol] => ADP [cytosol] + Fe3+ [cytosol] + H+ [cytosol] + phosphate [cytosol]

77. Folate diffusion extracellular to periplasm
   Folate [extracellular space] <=> Folate [periplasm]

78. FOLt, periplasmatic
   Folate [periplasm] + H+ [periplasm] <=> Folate [cytosol] + H+ [cytosol]

79. D-Fructose diffusion extracellular to periplasm
   D-Fructose [extracellular space] <=> D-Fructose [periplasm]

80. D-fructose transport via PEP:Pyr PTS, periplasmatic
   D-Fructose [periplasm] + Phosphoenolpyruvate [cytosol] => D-Fructose 1-phosphate [cytosol] + Pyruvate [cytosol]

81. Fumarate diffusion extracellular to periplasm
   Fumarate [extracellular space] <=> Fumarate [periplasm]

82. fumarate reversible transport via symport, periplasmatic
   Fumarate [periplasm] + H+ [periplasm] <=> Fumarate [cytosol] + H+ [cytosol]

83. galactitol diffusion extracellular to periplasm
   galactitol [extracellular space] <=> galactitol [periplasm]

84. Galactitol transport via PEP:Pyr PTS, periplasmatic
   galactitol [periplasm] + Phosphoenolpyruvate [cytosol] => Galactitol 1-phosphate [cytosol] + Pyruvate [cytosol]

85. D-Glucosamine diffusion extracellular to periplasm
   D-Glucosamine [extracellular space] <=> D-Glucosamine [periplasm]

86. D-glucosamine transport via PEP:Pyr PTS, periplasmatic
   D-Glucosamine [periplasm] + Phosphoenolpyruvate [cytosol] => D-Glucosamine 6-phosphate [cytosol] + Pyruvate [cytosol]

87. D-glucose diffusion extracellular to periplasm
   D-glucose [extracellular space] <=> D-glucose [periplasm]

88. D-glucose transport via PEP:Pyr PTS, periplasmatic
   D-glucose [periplasm] + Phosphoenolpyruvate [cytosol] => D-Glucose 6-phosphate [cytosol] + Pyruvate [cytosol]

89. L-glutamate diffusion extracellular to periplasm
   L-glutamate [extracellular space] <=> L-glutamate [periplasm]

90. L-glutamate transport via ABC system, periplasmatic, EC 3.6.3.21
   ATP [cytosol] + L-glutamate [periplasm] + H2O [cytosol] => ADP [cytosol] + L-glutamate [cytosol] + H+ [cytosol] + phosphate [cytosol]

91. Glycyl-L-asparagine diffusion extracellular to periplasm
   Glycyl-L-asparagine [extracellular space] <=> Glycyl-L-asparagine [periplasm]

92. Glycyl-L-asparagine transport via ABC system, periplasmatic
   ATP [cytosol] + Glycyl-L-asparagine [periplasm] + H2O [cytosol] => ADP [cytosol] + Glycyl-L-asparagine [cytosol] + H+ [cytosol] + phosphate [cytosol]

93. Glycyl-L-aspartate diffusion extracellular to periplasm
   Glycyl-L-aspartate [extracellular space] <=> Glycyl-L-aspartate [periplasm]

94. Glycyl-L-aspartate transport via ABC system, periplasmatic
   ATP [cytosol] + Glycyl-L-aspartate [periplasm] + H2O [cytosol] => ADP [cytosol] + Glycyl-L-aspartate [cytosol] + H+ [cytosol] + phosphate [cytosol]

95. Glycerol 3-phosphate diffusion extracellular to periplasm
   Glycerol 3-phosphate [extracellular space] <=> Glycerol 3-phosphate [periplasm]

96. sn-Glycerol 3-phosphate transport via ABC system, periplasmatic, EC 3.6.3.20
   ATP [cytosol] + Glycerol 3-phosphate [periplasm] + H2O [cytosol] => ADP [cytosol] + Glycerol 3-phosphate [cytosol] + H+ [cytosol] + phosphate [cytosol]

97. Gly-Cys diffusion extracellular to periplasm
   Gly-Cys [extracellular space] <=> Gly-Cys [periplasm]

98. Gly-Cys ABC transporter, periplasmatic
   ATP [cytosol] + Gly-Cys [periplasm] + H2O [cytosol] => ADP [cytosol] + Gly-Cys [cytosol] + H+ [cytosol] + phosphate [cytosol]

99. Glycyl-L-glutamine diffusion extracellular to periplasm
   Glycyl-L-glutamine [extracellular space] <=> Glycyl-L-glutamine [periplasm]

100. Glycyl-L-glutamine transport via ABC system, periplasmatic
   ATP [cytosol] + Glycyl-L-glutamine [periplasm] + H2O [cytosol] => ADP [cytosol] + Glycyl-L-glutamine [cytosol] + H+ [cytosol] + phosphate [cytosol]

101. Glycyl-L-glutamate diffusion extracellular to periplasm
   Glycyl-L-glutamate [extracellular space] <=> Glycyl-L-glutamate [periplasm]

102. Glycyl-L-glutamate transport via ABC system, periplasmatic
   ATP [cytosol] + Glycyl-L-glutamate [periplasm] + H2O [cytosol] => ADP [cytosol] + Glycyl-L-glutamate [cytosol] + H+ [cytosol] + phosphate [cytosol]

103. Glycylleucine diffusion extracellular to periplasm
   Glycylleucine [extracellular space] <=> Glycylleucine [periplasm]

104. Transport of Glycylleucine by the Apical Pept1 Amino Acid Transporters, periplasmatic
   Glycylleucine [periplasm] + H+ [periplasm] => Glycylleucine [cytosol] + H+ [cytosol]

105. Glycyl-L-methionine diffusion extracellular to periplasm
   Glycyl-L-methionine [extracellular space] <=> Glycyl-L-methionine [periplasm]

106. Glycyl-L-methionine transport via ABC system, periplasmatic
   ATP [cytosol] + Glycyl-L-methionine [periplasm] + H2O [cytosol] => ADP [cytosol] + Glycyl-L-methionine [cytosol] + H+ [cytosol] + phosphate [cytosol]

107. Glycylphenylalanine diffusion extracellular to periplasm
   Glycylphenylalanine [extracellular space] <=> Glycylphenylalanine [periplasm]

108. Glycyl-L-phenylalanine transport via ABC system, periplasmatic
   ATP [cytosol] + Glycylphenylalanine [periplasm] + H2O [cytosol] => ADP [cytosol] + Glycylphenylalanine [cytosol] + H+ [cytosol] + phosphate [cytosol]

109. Glycylproline diffusion extracellular to periplasm
   Glycylproline [extracellular space] <=> Glycylproline [periplasm]

110. Glycyl-L-proline transport via ABC system, periplasmatic
   ATP [cytosol] + Glycylproline [periplasm] + H2O [cytosol] => ADP [cytosol] + Glycylproline [cytosol] + H+ [cytosol] + phosphate [cytosol]

111. Glycyl-L-tyrosine diffusion extracellular to periplasm
   Glycyl-L-tyrosine [extracellular space] <=> Glycyl-L-tyrosine [periplasm]

112. Glycyl-L-tyrosine transport via ABC system, periplasmatic
   ATP [cytosol] + Glycyl-L-tyrosine [periplasm] + H2O [cytosol] => ADP [cytosol] + Glycyl-L-tyrosine [cytosol] + H+ [cytosol] + phosphate [cytosol]

113. Water diffusion extracellular to periplasm
   H2O [extracellular space] <=> H2O [periplasm]

114. H2O Transport via Diffusion, periplasmatic
   H2O [periplasm] <=> H2O [cytosol]

115. Hexadecanoate (n-C16:0) diffusion extracellular to periplasm
   Hexadecanoate (n-C16:0) [extracellular space] <=> Hexadecanoate (n-C16:0) [periplasm]

116. Hexadecanoate transport via proton symport, periplasmatic
   H+ [periplasm] + Hexadecanoate (n-C16:0) [periplasm] => H+ [cytosol] + Hexadecanoate (n-C16:0) [cytosol]

117. hexanesulfonate diffusion extracellular to periplasm
   hexanesulfonate [extracellular space] <=> hexanesulfonate [periplasm]

118. hexanesulfonate transport via ABC system, periplasmatic
   ATP [cytosol] + H2O [cytosol] + hexanesulfonate [periplasm] => ADP [cytosol] + H+ [cytosol] + hexanesulfonate [cytosol] + phosphate [cytosol]

119. Mercury (Hg+2) ABC transporter, periplasmatic
   ATP [cytosol] + H2O [cytosol] + Hg2+ [cytosol] => ADP [cytosol] + H+ [cytosol] + Hg2+ [periplasm] + phosphate [cytosol]

120. Hg2+ diffusion extracellular to periplasm
   Hg2+ [extracellular space] <=> Hg2+ [periplasm]

121. Hypoxanthine diffusion extracellular to periplasm
   Hypoxanthine [extracellular space] <=> Hypoxanthine [periplasm]

122. Hypoxanthine Transport, periplasmatic
   Hypoxanthine [periplasm] <=> Hypoxanthine [cytosol]

123. proton diffusion extracellular to periplasm
   H+ [extracellular space] <=> H+ [periplasm]

124. L-isoleucine diffusion extracellular to periplasm
   L-isoleucine [extracellular space] <=> L-isoleucine [periplasm]

125. L-isoleucine transport via ABC system, periplasmatic
   ATP [cytosol] + H2O [cytosol] + L-isoleucine [periplasm] => ADP [cytosol] + H+ [cytosol] + L-isoleucine [cytosol] + phosphate [cytosol]

126. Isethionic acid diffusion extracellular to periplasm
   Isethionic acid [extracellular space] <=> Isethionic acid [periplasm]

127. isethionate transport via ABC system, periplasmatic
   ATP [cytosol] + H2O [cytosol] + Isethionic acid [periplasm] => ADP [cytosol] + H+ [cytosol] + Isethionic acid [cytosol] + phosphate [cytosol]

128. D-lactate diffusion extracellular to periplasm
   D-lactate [extracellular space] <=> D-lactate [periplasm]

129. D-Lactate Transport via Proton Symport, periplasmatic
   H+ [periplasm] + D-lactate [periplasm] <=> H+ [cytosol] + D-lactate [cytosol]

130. L-lactate diffusion extracellular to periplasm
   L-lactate [extracellular space] <=> L-lactate [periplasm]

131. L-Lactate Reversible Transport via Proton Symport, periplasmatic
   H+ [periplasm] + L-lactate [periplasm] <=> H+ [cytosol] + L-lactate [cytosol]

132. L-cysteate(1-) diffusion extracellular to periplasm
   L-cysteate(1-) [extracellular space] <=> L-cysteate(1-) [periplasm]

133. L-cysteate transport via ABC system, periplasmatic
   L-cysteate(1-) [periplasm] + ATP [cytosol] + H2O [cytosol] => L-cysteate(1-) [cytosol] + ADP [cytosol] + H+ [cytosol] + phosphate [cytosol]

134. L-leucine diffusion extracellular to periplasm
   L-leucine [extracellular space] <=> L-leucine [periplasm]

135. L-leucine transport via ABC system, periplasmatic
   ATP [cytosol] + H2O [cytosol] + L-leucine [periplasm] => ADP [cytosol] + H+ [cytosol] + L-leucine [cytosol] + phosphate [cytosol]

136. Maltose diffusion extracellular to periplasm
   Maltose [extracellular space] <=> Maltose [periplasm]

137. maltose transport via PEP:Pyr PTS, periplasmatic
   Maltose [periplasm] + Phosphoenolpyruvate [cytosol] => Maltose 6-phosphate [cytosol] + Pyruvate [cytosol]

138. D-Mannose diffusion extracellular to periplasm
   D-Mannose [extracellular space] <=> D-Mannose [periplasm]

139. D-mannose transport via PEP:Pyr PTS, periplasmatic
   D-Mannose [periplasm] + Phosphoenolpyruvate [cytosol] => D-Mannose 6-phosphate [cytosol] + Pyruvate [cytosol]

140. L-methionyl-L-alanine diffusion extracellular to periplasm
   L-methionyl-L-alanine [extracellular space] <=> L-methionyl-L-alanine [periplasm]

141. L-methionyl-L-alanine transport via ABC system, periplasmatic
   ATP [cytosol] + H2O [cytosol] + L-methionyl-L-alanine [periplasm] => ADP [cytosol] + H+ [cytosol] + L-methionyl-L-alanine [cytosol] + phosphate [cytosol]

142. L-methionine-R-sulfoxide diffusion extracellular to periplasm
   L-methionine-R-sulfoxide [extracellular space] <=> L-methionine-R-sulfoxide [periplasm]

143. L-methionine R-oxide transport via ABC system, periplasmatic
   ATP [cytosol] + H2O [cytosol] + L-methionine-R-sulfoxide [periplasm] => ADP [cytosol] + H+ [cytosol] + L-methionine-R-sulfoxide [cytosol] + phosphate [cytosol]

144. L-Methionine Sulfoxide diffusion extracellular to periplasm
   L-Methionine Sulfoxide [extracellular space] <=> L-Methionine Sulfoxide [periplasm]

145. L-methionine S-oxide transport via ABC system, periplasmatic
   ATP [cytosol] + H2O [cytosol] + L-Methionine Sulfoxide [periplasm] => ADP [cytosol] + H+ [cytosol] + L-Methionine Sulfoxide [cytosol] + phosphate [cytosol]

146. D-Methionine diffusion extracellular to periplasm
   D-Methionine [extracellular space] <=> D-Methionine [periplasm]

147. D-methionine transport via ABC system, periplasmatic
   ATP [cytosol] + H2O [cytosol] + D-Methionine [periplasm] => ADP [cytosol] + H+ [cytosol] + D-Methionine [cytosol] + phosphate [cytosol]

148. L-methionine diffusion extracellular to periplasm
   L-methionine [extracellular space] <=> L-methionine [periplasm]

149. L-methionine transport via ABC system, periplasmatic
   ATP [cytosol] + H2O [cytosol] + L-methionine [periplasm] => ADP [cytosol] + H+ [cytosol] + L-methionine [cytosol] + phosphate [cytosol]

150. magnesium diffusion extracellular to periplasm
   magnesium [extracellular space] <=> magnesium [periplasm]

151. magnesium transport via ABC system, periplasmatic
   ATP [cytosol] + H2O [cytosol] + magnesium [periplasm] => ADP [cytosol] + H+ [cytosol] + magnesium [cytosol] + phosphate [cytosol]

152. magnesium transport in/out via permease (no H+), periplasmatic
   magnesium [cytosol] <=> magnesium [periplasm]

153. Mn2+ diffusion extracellular to periplasm
   Mn2+ [extracellular space] <=> Mn2+ [periplasm]

154. manganese transport in via proton symport, periplasmatic
   H+ [periplasm] + Mn2+ [periplasm] => H+ [cytosol] + Mn2+ [cytosol]

155. D-Mannitol diffusion extracellular to periplasm
   D-Mannitol [extracellular space] <=> D-Mannitol [periplasm]

156. mannitol transport via PEP:Pyr PTS, periplasmatic
   D-Mannitol [periplasm] + Phosphoenolpyruvate [cytosol] => D-Mannitol 1-phosphate [cytosol] + Pyruvate [cytosol]

157. 3-(n-Morpholino)Propanesulfonic Acid diffusion extracellular to periplasm
   3-(n-Morpholino)Propanesulfonic Acid [extracellular space] <=> 3-(n-Morpholino)Propanesulfonic Acid [periplasm]

158. MOPS transport via ABC system, periplasmatic
   ATP [cytosol] + H2O [cytosol] + 3-(n-Morpholino)Propanesulfonic Acid [periplasm] => ADP [cytosol] + H+ [cytosol] + 3-(n-Morpholino)Propanesulfonic Acid [cytosol] + phosphate [cytosol]

159. Menaquinone 7 diffusion extracellular to periplasm
   Menaquinone 7 [extracellular space] <=> Menaquinone 7 [periplasm]

160. Menaquinone secretion (menaquinone 7), periplasmatic
   Menaquinone 7 [periplasm] => Menaquinone 7 [cytosol]

161. methanesulfonate diffusion extracellular to periplasm
   methanesulfonate [extracellular space] <=> methanesulfonate [periplasm]

162. methanesulfonate transport via ABC system (periplasm), periplasmatic
   ATP [cytosol] + H2O [cytosol] + methanesulfonate [periplasm] => ADP [cytosol] + H+ [cytosol] + methanesulfonate [cytosol] + phosphate [cytosol]

163. Sodium diffusion extracellular to periplasm
   Sodium [extracellular space] <=> Sodium [periplasm]

164. Transport of Ammonium ion, periplasmatic
   Ammonium [periplasm] <=> Ammonium [cytosol]

165. Ammonium diffusion extracellular to periplasm
   Ammonium [extracellular space] <=> Ammonium [periplasm]

166. nickel diffusion extracellular to periplasm
   nickel [extracellular space] <=> nickel [periplasm]

167. nickel transport via ABC system, periplasmatic
   ATP [cytosol] + H2O [cytosol] + nickel [periplasm] => ADP [cytosol] + H+ [cytosol] + nickel [cytosol] + phosphate [cytosol]

168. O2 transport in via diffusion, periplasmatic
   O2 [periplasm] => O2 [cytosol]

169. O2 diffusion extracellular to periplasm
   O2 [extracellular space] <=> O2 [periplasm]

170. octadecanoate (n-C18:0) diffusion extracellular to periplasm
   octadecanoate (n-C18:0) [extracellular space] <=> octadecanoate (n-C18:0) [periplasm]

171. Octadecanoate transport via proton symport, periplasmatic
   H+ [periplasm] + octadecanoate (n-C18:0) [periplasm] => H+ [cytosol] + octadecanoate (n-C18:0) [cytosol]

172. Oxalate secretion by diffusion, periplasmatic
   oxalate(2-) [cytosol] => oxalate(2-) [periplasm]

173. oxalate(2-) diffusion extracellular to periplasm
   oxalate(2-) [extracellular space] <=> oxalate(2-) [periplasm]

174. Lead diffusion extracellular to periplasm
   Lead [extracellular space] <=> Lead [periplasm]

175. Lead (Pb+2) ABC transporter, periplasmatic
   ATP [cytosol] + H2O [cytosol] + Lead [cytosol] => ADP [cytosol] + H+ [cytosol] + Lead [periplasm] + phosphate [cytosol]

176. Protoheme diffusion extracellular to periplasm
   Protoheme [extracellular space] <=> Protoheme [periplasm]

177. Heme transport via ABC system, periplasmatic
   ATP [cytosol] + H2O [cytosol] + Protoheme [periplasm] => ADP [cytosol] + H+ [cytosol] + Protoheme [cytosol] + phosphate [cytosol]

178. L-phenylalanine diffusion extracellular to periplasm
   L-phenylalanine [extracellular space] <=> L-phenylalanine [periplasm]

179. L-phenylalanine reversible transport via proton symport, periplasmatic
   H+ [periplasm] + L-phenylalanine [periplasm] <=> H+ [cytosol] + L-phenylalanine [cytosol]

180. phosphate transport via ABC system, periplasmatic
   ATP [cytosol] + H2O [cytosol] + phosphate [periplasm] => ADP [cytosol] + H+ [cytosol] + 2 phosphate [cytosol]

181. PIt6b irreversible, periplasmatic
   H+ [periplasm] + phosphate [periplasm] => H+ [cytosol] + phosphate [cytosol]

182. PIt7ir, periplasmatic
   3 Sodium [periplasm] + phosphate [periplasm] => 3 Sodium [cytosol] + phosphate [cytosol]

183. hydrogenphosphate diffusion extracellular to periplasm
   phosphate [extracellular space] <=> phosphate [periplasm]

184. Diphosphate export via proton symport, periplasmatic
   H+ [cytosol] + Diphosphate [cytosol] => H+ [periplasm] + Diphosphate [periplasm]

185. Diphosphate diffusion extracellular to periplasm
   Diphosphate [extracellular space] <=> Diphosphate [periplasm]

186. Riboflavin diffusion extracellular to periplasm
   Riboflavin [extracellular space] <=> Riboflavin [periplasm]

187. riboflavin transport in via proton symport reversible, periplasmatic
   H+ [periplasm] + Riboflavin [periplasm] <=> H+ [cytosol] + Riboflavin [cytosol]

188. Salicin diffusion extracellular to periplasm
   Salicin [extracellular space] <=> Salicin [periplasm]

189. salicin transport via PEP:Pyr PTS, periplasmatic
   Phosphoenolpyruvate [cytosol] + Salicin [periplasm] => Pyruvate [cytosol] + Salicin 6-phosphate [cytosol]

190. D-glucitol diffusion extracellular to periplasm
   D-glucitol [extracellular space] <=> D-glucitol [periplasm]

191. D sorbitol transport via PEPPyr PTS, periplasmatic
   Phosphoenolpyruvate [cytosol] + D-glucitol [periplasm] => Pyruvate [cytosol] + D-Sorbitol 6-phosphate [cytosol]

192. L-serine diffusion extracellular to periplasm
   L-serine [extracellular space] <=> L-serine [periplasm]

193. L-serine reversible transport via proton symport, periplasmatic
   H+ [periplasm] + L-serine [periplasm] <=> H+ [cytosol] + L-serine [cytosol]

194. sulfate diffusion extracellular to periplasm
   sulfate [extracellular space] <=> sulfate [periplasm]

195. sulfate transport in via proton symport, periplasmatic
   H+ [periplasm] + sulfate [periplasm] <=> H+ [cytosol] + sulfate [cytosol]

196. sulfate transport via ABC system, periplasmatic, EC 3.6.3.25
   ATP [cytosol] + H2O [cytosol] + sulfate [periplasm] => ADP [cytosol] + H+ [cytosol] + phosphate [cytosol] + sulfate [cytosol]

197. Spermidine diffusion extracellular to periplasm
   Spermidine [extracellular space] <=> Spermidine [periplasm]

198. spermidine transport via ABC system, periplasmatic, EC 3.6.3.31
   ATP [cytosol] + H2O [cytosol] + Spermidine [periplasm] => ADP [cytosol] + H+ [cytosol] + phosphate [cytosol] + Spermidine [cytosol]

199. Succinate diffusion extracellular to periplasm
   Succinate [extracellular space] <=> Succinate [periplasm]

200. succinate transport via proton symport, periplasmatic
   H+ [periplasm] + Succinate [periplasm] <=> H+ [cytosol] + Succinate [cytosol]

201. Sucrose diffusion extracellular to periplasm
   Sucrose [extracellular space] <=> Sucrose [periplasm]

202. sucrose transport via PEP:Pyr PTS, periplasmatic
   Phosphoenolpyruvate [cytosol] + Sucrose [periplasm] => Pyruvate [cytosol] + Sucrose 6-phosphate [cytosol]

203. sulfoacetate diffusion extracellular to periplasm
   sulfoacetate [extracellular space] <=> sulfoacetate [periplasm]

204. sulfoacetate transport via ABC system, periplasmatic
   ATP [cytosol] + H2O [cytosol] + sulfoacetate [periplasm] => ADP [cytosol] + H+ [cytosol] + phosphate [cytosol] + sulfoacetate [cytosol]

205. Taurine diffusion extracellular to periplasm
   Taurine [extracellular space] <=> Taurine [periplasm]

206. taurine transport via ABC system, periplasmatic, EC 3.6.3.36
   ATP [cytosol] + H2O [cytosol] + Taurine [periplasm] => ADP [cytosol] + H+ [cytosol] + phosphate [cytosol] + Taurine [cytosol]

207. Trehalose diffusion extracellular to periplasm
   Trehalose [extracellular space] <=> Trehalose [periplasm]

208. trehalose transport via PEP:Pyr PTS, periplasmatic, EC 2.7.1.69
   Phosphoenolpyruvate [cytosol] + Trehalose [periplasm] => Pyruvate [cytosol] + alpha,alpha-Trehalose 6-phosphate [cytosol]

209. thiosulfate(2-) diffusion extracellular to periplasm
   thiosulfate(2-) [extracellular space] <=> thiosulfate(2-) [periplasm]

210. thiosulfate transport via ABC system, periplasmatic, EC 3.6.3.25
   ATP [cytosol] + H2O [cytosol] + thiosulfate(2-) [periplasm] => ADP [cytosol] + H+ [cytosol] + phosphate [cytosol] + thiosulfate(2-) [cytosol]

211. tetradecanoate (n-C14:0) diffusion extracellular to periplasm
   tetradecanoate (n-C14:0) [extracellular space] <=> tetradecanoate (n-C14:0) [periplasm]

212. Tetradecanoate transport via proton symport, periplasmatic
   H+ [periplasm] + tetradecanoate (n-C14:0) [periplasm] => H+ [cytosol] + tetradecanoate (n-C14:0) [cytosol]

213. L-tyrosine diffusion extracellular to periplasm
   L-tyrosine [extracellular space] <=> L-tyrosine [periplasm]

214. L-tyrosine reversible transport via proton symport, periplasmatic
   H+ [periplasm] + L-tyrosine [periplasm] <=> H+ [cytosol] + L-tyrosine [cytosol]

215. uracil diffusion extracellular to periplasm
   uracil [extracellular space] <=> uracil [periplasm]

216. uracil transport in via proton symport reversible, periplasmatic
   H+ [periplasm] + uracil [periplasm] <=> H+ [cytosol] + uracil [cytosol]

217. L-valine diffusion extracellular to periplasm
   L-valine [extracellular space] <=> L-valine [periplasm]

218. L-valine transport via ABC system, periplasmatic
   ATP [cytosol] + H2O [cytosol] + L-valine [periplasm] => ADP [cytosol] + H+ [cytosol] + phosphate [cytosol] + L-valine [cytosol]

Subsystem: Transport, periplasmatic